EMBL GEMs Dermabacter vaginalis AD1 86, a genome-scale metabolic model of Dermabacter vaginalis AD1 86: subsystems with one or two reactions
The model file names no subsystems; reactions are grouped by the subsystem or pathway that their identifiers have in BiGG, VMH, KEGG or MetaCyc, so a group may be only a fragment of its pathway.

1. 3 Hydroxyacyl ACPCoA Transacylase
   (R)-3-Hydroxydecanoyl-[acyl-carrier protein] + CoA ⇌ Acyl carrier protein + (R)-Hydroxydecanoyl-CoA  (cytosol)
2. 3R  3 Hydroxyacyl CoANADP oxidoreductase, EC 1.1.1.36
   3-Oxodecanoyl-CoA + H+ + NADPH ⇌ NADP+ + (R)-Hydroxydecanoyl-CoA  (cytosol)
Subsystem: PHAs Metabolism

1. HPA permease
   H+ [periplasm] + 3 Hydroxyphenylacetic acid [periplasm] → H+ [cytosol] + 3 Hydroxyphenylacetic acid [cytosol]
   Genes: WP_065247021.1
2. HPA monooxygenase, EC 1.14.14.9
   H+ + NADH + O2 + 3 Hydroxyphenylacetic acid → H2O + NAD+ + 3-4-Dihydroxyphenylacetate  (cytosol)
   Genes: WP_065247217.1 and WP_065248665.1
Subsystem: Aromatic Acid Breakdown

1. Phosphoacetylglucosamine mutase, EC 5.4.2.3
   N-Acetyl-D-glucosamine 6-phosphate ⇌ N-Acetyl-D-glucosamine 1-phosphate  (cytosol)
   Genes: WP_065247419.1
Subsystem: Aminosugars metabolism

1. Acetyl-CoA synthase (propionate), EC 6.2.1.17
   ATP + CoA + Propionate (n-C3:0) → AMP + Propanoyl-CoA + Diphosphate  (cytosol)
   Genes: WP_065247716.1
Subsystem: Propanoate metabolism

1. Adenylate kinase (Inorganic triphosphate), EC 2.7.4.3
   AMP + Inorganic triphosphate ⇌ ADP + Diphosphate  (cytosol)
   Genes: WP_065247401.1
Subsystem: Nucleotide Metabolism

1. Adenylate kinase (d form)
   DAMP + DATP ⇌ 2 DADP  (cytosol)
   Genes: WP_065247401.1
Subsystem: Nucleotides

1. Phosphoribosylaminoimidazole carboxylase, EC 4.1.1.21
   5-amino-1-(5-phospho-D-ribosyl)imidazole + CO2 ⇌ 5-amino-1-(5-phospho-D-ribosyl)imidazole-4-carboxylate + H+  (cytosol)
   Genes: (WP_065248124.1 and WP_082991135.1) or (WP_065248139.1 and WP_082991135.1)
Subsystem: IMP Biosynthesis

1. L-alanine dehydrogenase, EC 1.4.1.1
   L-Alanine + H2O + NAD+ → H+ + NADH + Ammonium + Pyruvate  (cytosol)
   Genes: WP_065247880.1
2. Ornithine transacetylase, EC 2.3.1.35
   N2-Acetyl-L-ornithine + L-Glutamate ⇌ N-Acetyl-L-glutamate + Ornithine  (cytosol)
Subsystem: Amino Acid Metabolism

1. Alcohol dehydrogenase  glycerol  NADP, EC 1.1.1.72
   D-Glyceraldehyde + H+ + NADPH → Glycerol + NADP+  (cytosol)
   Genes: WP_065248524.1
2. Dihydroxyacetone kinase, EC 2.7.1.29
   ATP + Dihydroxyacetone → ADP + Dihydroxyacetone phosphate + H+  (cytosol)
   Genes: WP_065247037.1 or WP_065247108.1
Subsystem: Glycerolipid metabolism

1. Allantoin transport in via proton symport
   Allantoin [extracellular space] + H+ [extracellular space] ⇌ Allantoin [cytosol] + H+ [cytosol]
   Genes: WP_065248578.1
2. Nucleoside diphosphate kinase  ATPIDP, EC 2.7.4.6
   ATP + IDP → ADP + ITP  (cytosol)
   Genes: WP_065248271.1
Subsystem: Purine metabolism

1. S-adenosylmethione:2-demthylmenaquinone methyltransferase (menaquinone 8)
   2-Demethylmenaquinone 8 + S-Adenosyl-L-methionine + H+ → S-Adenosyl-L-homocysteine + Menaquinol 8  (cytosol)
   Genes: WP_065247668.1
Subsystem: Ubiquinone Biosynthesis

1. DCTP deaminase, EC 3.5.4.13
   CTP + H+ + H2O → Ammonium + UTP  (cytosol)
   Genes: WP_065248365.1
2. Thymidylate synthase (FAD dependent), EC 2.1.1.148
   DUMP + H+ + 5,10-Methylenetetrahydrofolate + NADPH → DTMP + NADP+ + 5,6,7,8-Tetrahydrofolate  (cytosol)
   Genes: WP_065248227.1
Subsystem: Pyrimidine metabolism

1. 2-dehydro-3-deoxy-D-gluconate transport via proton symport, reversible
   2-Dehydro-3-deoxy-D-gluconate [extracellular space] + H+ [extracellular space] ⇌ 2-Dehydro-3-deoxy-D-gluconate [cytosol] + H+ [cytosol]
Subsystem: Secondary transporters

1. Dihydroneopterin aldolase
   Dihydroneopterin → Glycolaldehyde + 2 Amino 4 hydroxy 6 hydroxymethyl 7 8 dihydropteridine  (cytosol)
   Genes: WP_065247626.1
2. PABB, EC 2.6.1.85
   Chorismate + Ammonium → 4-amino-4-deoxychorismate + H2O  (cytosol)
   Genes: WP_065248317.1
Subsystem: Folate biosynthesis

1. GTP cyclohydrolase II
   GTP + 3 H2O → Formate + 2 H+ + Diphosphate + 2 5 Diamino 6 hydroxy 4 5 phosphoribosylamino pyrimidine  (cytosol)
   Genes: WP_082738705.1 or WP_082991123.1
2. Diaminohydroxyphosphoribosylaminopyrimidine deaminase
   H+ + H2O + 2 5 Diamino 6 hydroxy 4 5 phosphoribosylamino pyrimidine → 5-Amino-6-(5'-phosphoribosylamino)uracil + Ammonium  (cytosol)
   Genes: WP_082991233.1
Subsystem: Riboflavin metabolism

1. Fatty acid  CoA ligase  tetradecanoate
   ATP + CoA + Tetradecanoate (n-C14:0) → AMP + Diphosphate + Tetradecanoyl-CoA (n-C14:0CoA)  (cytosol)
   Genes: WP_065247603.1
Subsystem: Fatty Acid Degradation

1. Glycine-cleavage complex, EC 1.4.4.2
   Glycine + H+ + Lipoylprotein → CO2 + S Aminomethyldihydrolipoylprotein  (cytosol)
   Genes: WP_082991224.1
Subsystem: Glycine, serine and threonine metabolism

1. Glycine cleavage complex, EC 2.1.2.10
   5,6,7,8-Tetrahydrofolate + S Aminomethyldihydrolipoylprotein → 5,10-Methylenetetrahydrofolate + Ammonium + Dihydrolipolprotein  (cytosol)
   Genes: WP_065247595.1 or (WP_065247595.1 and WP_065247596.1)
Subsystem: One carbon pool by folate

1. Glucan hydrolysis by beta-1,4- and beta-1,3 glucosidase
   3 H2O + Beta-1,3/1,4-glucan (Barley, n=4, Glc beta1->3,4 Glc) → 4 D-Glucose  (cytosol)
   Genes: WP_082991166.1
2. Glucan hydrolysis by beta-1,4- and beta-1,3 glucosidase
   5 H2O + Beta-1,3/1,4-glucan (Barley, n=6, Glc beta1->3,4 Glc) → 6 D-Glucose  (cytosol)
   Genes: WP_082991166.1
Subsystem: Glucan Metabolism

1. Glutamate dehydrogenase (NADP), EC 1.4.1.4
   L-Glutamate + H2O + NADP+ ⇌ 2-Oxoglutarate + H+ + NADPH + Ammonium  (cytosol)
   Genes: WP_065248593.1
Subsystem: Glutamate metabolism

1. Glyoxalate carboligase, EC 4.1.1.47
   2 Glyoxylate + H+ → 2-Hydroxy-3-oxopropanoate + CO2  (cytosol)
2. Glycerate kinase, EC 2.7.1.31
   ATP + (R)-Glycerate → 3-Phospho-D-glycerate + ADP + H+  (cytosol)
   Genes: WP_065247078.1
Subsystem: Glyoxylate Metabolism

1. Glycine C acetyltransferase  irreversible, EC 2.3.1.37
   L-2-Amino-3-oxobutanoate + CoA → Acetyl-CoA + Glycine  (cytosol)
   Genes: WP_065248092.1
2. HSDx, EC 1.1.1.3
   L-Homoserine + NAD+ ⇌ L-Aspartate 4-semialdehyde + H+ + NADH  (cytosol)
Subsystem: Glycine, serine, alanine, and threonine metabolism

1. GLYCL 2, EC 2.1.2.10
   CO2 + 5,10-Methylenetetrahydrofolate + NADH + Ammonium → Glycine + NAD+ + 5,6,7,8-Tetrahydrofolate  (cytosol)
   Genes: WP_065247595.1
2. Carboxylic acid dissociation
   CO2 + H2O ⇌ Carbonic acid  (cytosol)
   Genes: WP_065247362.1
Subsystem: Nitrogen metabolism

1. Glycolate oxidase, EC 1.1.3.15
   Glycolate + O2 → Glyoxylate + Hydrogen peroxide  (cytosol)
   Genes: WP_065248480.1
Subsystem: Glyoxylate and dicarboxylate metabolism

1. Glutathione peridoxase, EC 1.11.1.9
   2 Reduced glutathione + Hydrogen peroxide → Oxidized glutathione + 2 H2O  (cytosol)
   Genes: WP_065248522.1
Subsystem: Glutathione metabolism

1. HCO3 equilibration reaction, EC 4.2.1.1
   CO2 + H2O ⇌ H+ + Bicarbonate  (cytosol)
   Genes: WP_065247362.1 (can also be spontaneous)
Subsystem: Butanoate metabolism

1. 2-hydroxyhepta-2,4-diene-1,7-dioate isomerase
   2-Hydroxyhepta-2-4-dienedioate ⇌ 2-Oxohept-3-ene-1,7-dioate  (cytosol)
   Genes: WP_065247973.1
Subsystem: Tyrosine metabolism

1. Isocitrate transport inout via proton symport
   H+ [extracellular space] + Isocitrate [extracellular space] ⇌ H+ [cytosol] + Isocitrate [cytosol]
Subsystem: ICIT transport

1. Imidazoleglycerol phosphate dehydratase, EC 4.2.1.19
   D-erythro-1-(Imidazol-4-yl)glycerol 3-phosphate + H+ → H2O + 3-(Imidazol-4-yl)-2-oxopropyl phosphate  (cytosol)
2. Tryptophanase  L cysteine, EC 4.4.1.1, 4.4.1.28, 4.4.1.8
   L-Cysteine + H2O → H+ + Hydrogen sulfide + Ammonium + Pyruvate  (cytosol)
   Genes: WP_065247572.1
Subsystem: Amino acids and related molecules

1. Potassium transport out via proton antiport
   Potassium [cytosol] + H+ [extracellular space] → H+ [cytosol] + Potassium [extracellular space]
   Genes: WP_065248360.1 or WP_065248362.1
Subsystem: Channel-type facilitator

1. Laminaribiase
   H2O + Laminaribiose → 2 D-Glucose  (cytosol)
   Genes: WP_082991166.1
Subsystem: Laminarine Metabolism

1. Myo Inositol 1 phosphate synthase, EC 5.5.1.4
   D-Glucose 6-phosphate → 1D-myo-Inositol 1-phosphate  (cytosol)
Subsystem: Inositol phosphate metabolism

1. MOTS
   Maltoheptaose → Maltooligosyltrehalose  (cytosol)
   Genes: WP_065247685.1
2. MOTH
   H2O + Maltooligosyltrehalose → Maltopentaose + Trehalose  (cytosol)
   Genes: WP_065247684.1
Subsystem: Sugar Metabolism

1. NADH dehydrogenase  Menaquinone 7  no proton
   H+ + NADH + Menaquinone 7 → NAD+ + Menaquinol 7  (cytosol)
   Genes: WP_065247165.1 or WP_065248725.1
2. Nitrate reductase
   2 H+ [cytosol] + Nitrate [cytosol] + Menaquinol 7 [cytosol] → H2O [cytosol] + Nitrite [cytosol] + 2 H+ [extracellular space] + Menaquinone 7 [cytosol]
Subsystem: Membrane bioenergetics

1. NAPRTase, EC 2.4.2.11
   H+ + Nicotinate + 5-Phospho-alpha-D-ribose 1-diphosphate → Nicotinate D-ribonucleotide + Diphosphate  (cytosol)
   Genes: WP_065248087.1
Subsystem: Nicotinate and nicotinamide metabolism

1. Nicotinamide ribonucleotide phosphohydrolase, EC 3.1.3.5
   H2O + NMN → Phosphate + N Ribosylnicotinamide C11H15N2O5  (cytosol)
2. Purine nucleoside phosphorylase, EC 2.4.2.1
   Phosphate + N Ribosylnicotinamide C11H15N2O5 ⇌ H+ + Nicotinamide + Alpha-D-Ribose 1-phosphate  (cytosol)
   Genes: WP_065247600.1
Subsystem: NAD Metabolism

1. Nucleoside-triphosphatase (ATP), EC 3.6.4.9
   ATP + H2O → ADP + H+ + Phosphate  (cytosol)
   Genes: WP_065247576.1 or WP_065247796.1 or WP_065248780.1
2. ATP maintenance requirement, EC 3.6.1.15, 3.6.1.3, 3.6.1.5
   ATP + H2O → ADP + H+ + Phosphate  (cytosol)
   Genes: none (spontaneous)
Subsystem: Biomass and maintenance functions

1. PAPSSH, EC 3.6.2.2
   H2O + 3'-Phosphoadenylyl sulfate → 2 H+ + Adenosine 3',5'-bisphosphate + Sulfate  (cytosol)
Subsystem: Sulfur metabolism

1. Pyruvate dehydrogenase (lipoamide), EC 1.2.4.1
   H+ + Pyruvate + Lipoamide → CO2 + S-Acetyldihydrolipoamide  (cytosol)
   Genes: WP_065248385.1 and WP_065248386.1
2. Pyruvate dehydrogenase (dihydrolipoamide) reversible, EC 2.3.1.12
   CoA + S-Acetyldihydrolipoamide ⇌ Acetyl-CoA + Dihydrolipoamide  (cytosol)
Subsystem: Gluconeogenesis

1. Polyphosphate kinase
   ATP + Diphosphate → ADP + Inorganic triphosphate  (cytosol)
   Genes: WP_065247490.1
2. Polyphosphate kinase
   ATP + Phosphate → ADP + Diphosphate  (cytosol)
   Genes: WP_065247490.1
Subsystem: Respiration

1. 4'-Phosphopantothenate:L-cysteine ligase, EC 6.3.2.5
   D-4'-Phosphopantothenate + ATP + L-Cysteine → N-((R)-4-Phosphopantothenoyl)-L-cysteine + AMP + H+ + Diphosphate  (cytosol)
   Genes: WP_082991105.1
Subsystem: CoA Biosynthesis

1. Pyridoxine oxidase, EC 1.4.3.5
   O2 + Pyridoxine → Hydrogen peroxide + Pyridoxal  (cytosol)
   Genes: WP_065248548.1
Subsystem: Vitamin B6 metabolism

1. Raffinose transport via ABC system (import)
   ATP [cytosol] + H2O [cytosol] + Raffinose [extracellular space] → ADP [cytosol] + H+ [cytosol] + Phosphate [cytosol] + Raffinose [cytosol]
   Genes: WP_065247589.1 and WP_065247590.1 and WP_065247591.1
Subsystem: ATP-driven transport

1. Raffinose hydrolyzing enzyme, EC 3.2.1.26
   H2O + Raffinose → D-Fructose + Melibiose  (cytosol)
   Genes: WP_065247054.1
Subsystem: Raffinose Metabolism

1. Raffinose hydrolase, EC 3.2.1.26
   H2O + Raffinose → D-Fructose + Melibiose  (periplasm)
   Genes: WP_065247054.1
Subsystem: Alternate Carbon source

1. SHCHCS
   Isochorismate + Succinic semialdehyde → 2-Succinyl-6-hydroxy-2,4-cyclohexadiene-1-carboxylate + Pyruvate  (cytosol)
   Genes: WP_065247353.1
2. SHCHF2
   Fe2+ + Sirohydrochlorin 2 → 2 H+ + Siroheme  (cytosol)
   Genes: WP_082991084.1
Subsystem: Cofactor Metabolism

1. Succinyl-coA reductase (NADPH), EC 1.2.1.76
   H+ + NADPH + Succinyl-CoA ⇌ CoA + NADP+ + Succinic semialdehyde  (cytosol)
Subsystem: Oxidoreduction of electron transfer metabolites

1. Succinate transport via ABC system
   ATP [cytosol] + H2O [cytosol] + Succinate [extracellular space] → ADP [cytosol] + H+ [cytosol] + Phosphate [cytosol] + Succinate [cytosol]
   Genes: WP_065247233.1
Subsystem: SUCC transport

1. DTDP-4-dehydrorhamnose reductase, EC 1.1.1.133
   DTDP-L-rhamnose + NADP+ ⇌ DTDP-4-dehydro-6-deoxy-L-mannose + H+ + NADPH  (cytosol)
   Genes: WP_082991016.1
Subsystem: Lipopolysaccharide biosynthesis

1. Hydrogen peroxide reductase (thioredoxin), EC 1.11.1.16
   Hydrogen peroxide + Reduced thioredoxin → 2 H2O + Oxidized thioredoxin  (cytosol)
   Genes: WP_055087681.1 and WP_065248489.1
Subsystem: Cofactor and Prosthetic Group Metabolism

1. TMDSf, EC 2.1.1.45
   DUMP + Reduced FMN + 5,10-Methylenetetrahydrofolate → DTMP + FMN + 5,6,7,8-Tetrahydrofolate  (cytosol)
Subsystem: Nucleotide interconversion

1. Thiaminase, EC 3.5.99.2
   H2O + Thiamin → 4-Amino-5-hydroxymethyl-2-methylpyrimidine + 4-Methyl-5-(2-hydroxyethyl)-thiazole + H+  (cytosol)
   Genes: WP_065247218.1
Subsystem: Thiamine metabolism

1. Tryptophan transaminase, EC 2.6.1.27
   2-Oxoglutarate + L-Tryptophan ⇌ L-Glutamate + Indolepyruvate  (cytosol)
   Genes: WP_065248508.1
Subsystem: Tryptophan metabolism